Phosphatidylcholine biosynthesis in Anopheles coluzzii

Class: Phospholipid metabolism. Proteins placed by automatic annotation (unreviewed entries).

Other members. Genes: ACON002263 (A0A6E8V1M7)
